Organism: Halomonas salipaludis. Proteins placed by automatic annotation (unreviewed entries).

Sub-pathway: CO(2) and NH(3) from urea (urease route)
Step 1 of 1: urease (EC 3.5.1.5). Genes: ureB (CK498_23340, A0A2A2EP39), ureA (CK498_23345, A0A2A2EPG2), ureC (CK498_23335, A0A2A2EPR4)
  urea + 2 H2O + H(+) = hydrogencarbonate + 2 NH4(+) [RHEA:20557]

Pathway: urea degradation (nitrogen metabolism) in Halomonas salipaludis.
